Mismatch repair - Psychrobacter cryohalolentis
KEGG pathway pcr03430
Organism: Psychrobacter cryohalolentis (Prokaryotes > Bacteria > other Gammaproteobacteria > Psychrobacter)
Genes are placed on KEGG's reference pathway by orthology. The organism may not use every step.
Class: Genetic Information Processing > Replication and repair

[Genes]
Pcryo_0273: DNA mismatch repair protein MutS [K03555]
Pcryo_1495: DNA mismatch repair protein MutL [K03572]
Pcryo_1017: UvrD/REP helicase [K03657; EC 5.6.2.4]
Pcryo_1091: Exodeoxyribonuclease VII large subunit [K03601; EC 3.1.11.6]
Pcryo_1090: conserved hypothetical protein [K03602; EC 3.1.11.6]
Pcryo_2213: Exodeoxyribonuclease X [K10857; EC 3.1.11.-]
Pcryo_0720: exonuclease RecJ [K07462; EC 3.1.-.-]
Pcryo_1958: single-strand binding protein [K03111]
Pcryo_1214: DNA polymerase III, alpha subunit [K02337; EC 2.7.7.7]
Pcryo_0004: DNA polymerase III, beta subunit [K02338; EC 2.7.7.7]
Pcryo_1407: DNA polymerase III, gamma subunit / DNA polymerase III, tau subunit [K02343; EC 2.7.7.7]
Pcryo_0564: DNA polymerase III, delta subunit [K02340; EC 2.7.7.7]
Pcryo_1065: DNA polymerase III, delta prime subunit [K02341; EC 2.7.7.7]
Pcryo_0437: Exonuclease [K02342; EC 2.7.7.7]
Pcryo_0855: DNA polymerase III, epsilon subunit [K14159; EC 3.1.26.4, 2.7.7.7]
Pcryo_0050: putative DNA polymerase III, chi subunit [K02339; EC 2.7.7.7]
Pcryo_0351: DNA ligase, NAD-dependent [K01972; EC 6.5.1.2]
